Organism: Leptomonas seymouri. Proteins placed by automatic annotation (unreviewed entries).

Sub-pathway: N-acetyl-alpha-D-glucosamine 1-phosphate from alpha-D-glucosamine 6-phosphate (route I)
Step 1 of 2: glucosamine-phosphate N-acetyltransferase (EC 2.3.1.4). Genes: ABL78_4366 (A0A0N1I6H6)
  D-glucosamine 6-phosphate + acetyl-CoA = N-acetyl-D-glucosamine 6-phosphate + CoA + H(+) [RHEA:10292]
Step 2 of 2: phosphoacetylglucosamine mutase (EC 5.4.2.3). Genes: ABL78_2999 (A0A0N1I5G0)
  N-acetyl-alpha-D-glucosamine 1-phosphate = N-acetyl-D-glucosamine 6-phosphate [RHEA:23804]

Not placed at a step:
Other members. Genes: ABL78_2238 (A0A0N1I6B9)

Pathway: UDP-N-acetyl-alpha-D-glucosamine biosynthesis (nucleotide-sugar biosynthesis) in Leptomonas seymouri.
